Vesicle trafficking > retrograde trafficking > vesicle tethering > COG tethering complex > component COG2
Spirodela polyrhiza, MapMan bin assignment (MapMan store resource 545)

Identifier: 22.2.3.1.2
Parent bin: Vesicle trafficking > retrograde trafficking > vesicle tethering > COG tethering complex

Genes assigned to this bin (1):
- spipo5g0060500
